Organism: Salvia bowleyana
Source: MapMan bin assignment (PLAZA 5.0)

Genes assigned to this bin (1):
- SalBow1G1024

MapMan bin: Protein biosynthesis > organelle machinery > plastidial ribosome > large ribosomal subunit proteome > component psRPL20
Identifier: 17.7.2.1.18
Parent bin: Protein biosynthesis > organelle machinery > plastidial ribosome > large ribosomal subunit proteome
